Pathway: Fructose and mannose metabolism - Rubrivivax gelatinosus
KEGG pathway rge00051
Organism: Rubrivivax gelatinosus (Prokaryotes > Bacteria > Betaproteobacteria > Rubrivivax)
Derived from the reference map by orthology, which does not show that the pathway is active here.
Class: Metabolism > Carbohydrate metabolism

## GDP-Man biosynthesis, Fru-6P => GDP-Man (module M01000, complete in this genome)
Step 1: D-Fructose 6-phosphate <=> D-Mannose 6-phosphate. D-Mannose 6-phosphate <=> D-Fructose 6-phosphate (R00772, EC 5.3.1.8). Catalysed by mannose-1-phosphate guanylyltransferase / mannose-6-phosphate isomerase: RGE_10860, RGE_41450.
Step 2: D-Mannose 6-phosphate <=> D-Mannose 1-phosphate (R01818, EC 5.4.2.8). Catalysed by phosphomannomutase: algC (RGE_35090).
Step 3: D-Mannose 1-phosphate => GDP-mannose. GTP + D-Mannose 1-phosphate <=> Diphosphate + GDP-mannose (R00885, EC 2.7.7.13). Catalysed by mannose-1-phosphate guanylyltransferase / mannose-6-phosphate isomerase: RGE_10860, RGE_41450.

## GDP-L-Fuc biosynthesis, GDP-Man => GDP-L-Fuc (module M01016, complete in this genome)
Step 1: GDP-mannose => GDP-4-dehydro-6-deoxy-D-mannose. GDP-mannose <=> GDP-4-dehydro-6-deoxy-D-mannose + H2O (R00888, EC 4.2.1.47). Catalysed by GDPmannose 4,6-dehydratase: gmd (RGE_41260), gmd (RGE_41600).
Step 2: GDP-4-dehydro-6-deoxy-D-mannose => GDP-L-fucose. GDP-L-fucose + NADP+ <=> GDP-4-dehydro-6-deoxy-D-mannose + NADPH + H+ (R05692, EC 1.1.1.271). Catalysed by GDP-L-fucose synthase: fcl (RGE_41610).

## Further reactions
- D-Fructose => D-Fructose 6-phosphate. ATP + D-Fructose <=> ADP + D-Fructose 6-phosphate (R00760, EC 2.7.1.4). Catalysed by fructokinase: mtlZ (RGE_41200).
- D-Fructose 6-phosphate => D-Fructose 1,6-bisphosphate. ATP + D-Fructose 6-phosphate <=> ADP + D-Fructose 1,6-bisphosphate (R00756, EC 2.7.1.11). Catalysed by ATP-dependent phosphofructokinase / diphosphate-dependent phosphofructokinase: RGE_07440, pfkA (RGE_14210).
- D-Fructose 1,6-bisphosphate => D-Fructose 6-phosphate. D-Fructose 1,6-bisphosphate + H2O <=> D-Fructose 6-phosphate + Orthophosphate (R00762, EC 3.1.3.11). Catalysed by fructose-1,6-bisphosphatase I / sedoheptulose-1,7-bisphosphatase: cbbF (RGE_36020); fructose-1,6-bisphosphatase I: cbbF (RGE_18460).
- D-Fructose 6-phosphate <=> D-Fructose 1,6-bisphosphate. Diphosphate + D-Fructose 6-phosphate <=> Orthophosphate + D-Fructose 1,6-bisphosphate (R00764, EC 2.7.1.90). Catalysed by ATP-dependent phosphofructokinase / diphosphate-dependent phosphofructokinase: RGE_07440, pfkA.
- D-Fructose 1,6-bisphosphate <=> D-Glyceraldehyde 3-phosphate. D-Fructose 1,6-bisphosphate <=> Glycerone phosphate + D-Glyceraldehyde 3-phosphate (R01068, EC 4.1.2.13). Catalysed by fructose-bisphosphate aldolase, class II: cbbA (RGE_04650), cbbA (RGE_35980).
- D-Glyceraldehyde 3-phosphate <=> Glycerone phosphate (R01015, EC 5.3.1.1). Catalysed by triosephosphate isomerase (TIM): tpiA (RGE_15550).
- D-Fructose 1-phosphate <=> Glycerone phosphate + D-Glyceraldehyde (R02568, EC 4.1.2.13). Catalysed by fructose-bisphosphate aldolase, class II: cbbA.
- D-Fructose 1-phosphate => D-Fructose 1,6-bisphosphate. ATP + D-Fructose 1-phosphate <=> ADP + D-Fructose 1,6-bisphosphate (R13203, EC 2.7.1.56). Catalysed by 1-phosphofructokinase: fruK (RGE_16120).
- D-Fructose => D-Fructose 1-phosphate. Protein N(pi)-phospho-L-histidine + D-Fructose <=> Protein histidine + D-Fructose 1-phosphate (R03232, EC 2.7.1.202). Catalysed by fructose PTS system EIIBC or EIIC component: fruA (RGE_16130).
- D-Mannose => D-Mannose 6-phosphate. Protein N(pi)-phospho-L-histidine + D-Mannose <=> Protein histidine + D-Mannose 6-phosphate (R02630, EC 2.7.1.191). Catalysed by mannose PTS system EIIA component: RGE_44030.
- L-Fuculose 1-phosphate => (S)-Lactaldehyde + Glycerone phosphate. L-Fuculose 1-phosphate <=> Glycerone phosphate + (S)-Lactaldehyde (R02262, EC 4.1.2.17). Catalysed by L-fuculose-phosphate aldolase: RGE_11170, RGE_26360.

## Other genes on the map
- RGE_22790: N-acylglucosamine 2-epimerase family protein [K29027; EC 5.3.1.7]

## Modules complete in this genome
- GDP-L-Fuc biosynthesis, GDP-Man => GDP-L-Fuc (M01016)
- GDP-Man biosynthesis, Fru-6P => GDP-Man (M01000)
